Ras signaling pathway - Macrotis lagotis (bilby)
KEGG pathway mlao04014
Organism: Macrotis lagotis (bilby) (Eukaryotes > Animals > Mammals > other Metatheria)
Projected from a reference pathway through KEGG orthologs, so not all of it need apply to this organism.
Only part of this genome's gene assignments is listed here.
Class: Environmental Information Processing > Signal transduction

Interactions and regulation (reference wiring, genes placed by orthology):
  Key: -> activation, -| inhibition, => induced expression, =| repressed expression, --- binding, -+- dissociation, ..> indirect effect, -/- lost interaction, ... state change.
  GDP --- HRAS group (HRAS, KRAS, NRAS, MRAS, RRAS, RRAS2)
  NF1 -> HRAS group
  HRAS group -> RASSF1; RASSF5; TIAM1; PIK3CA group (PIK3CA, PIK3CB, PIK3CD, PIK3R1, PIK3R2, PIK3R3); AFDN; RAF1; RALGDS; RGL1; RGL2; PLCE1; RIN1; RALBP1
  HRAS group -| BRAP
  RASSF5 -> STK4
  RASSF1 -> STK4; TIAM1
  RASSF1 --- RASSF5
  STK4 --- STK4
  TIAM1 -> RAC1/RAC2/RAC3
  RAC1/RAC2/RAC3 -> PAK1 group (PAK1, PAK2, PAK3, PAK6); RHOA
  PIK3CA group -> RAC1/RAC2/RAC3
  PIK3CA group -> Phosphatidylinositol-3,4,5-trisphosphate
  Phosphatidylinositol-3,4,5-trisphosphate -> TIAM1; AKT1/AKT2/AKT3
  AKT1/AKT2/AKT3 -> IKBKG/CHUK/IKBKB
  AKT1/AKT2/AKT3 -| BAD; RALGAPA2/RALGAPA1/RALGAPB (phosphorylation)
  AKT1/AKT2/AKT3 -| FOXO4
  BAD -| BCL2L1/141498448 [BCL2L1]
  IKBKG/CHUK/IKBKB -> NFKB1/RELA
  RALGAPA2/RALGAPA1/RALGAPB -| RALA/RALB
  RALA/RALB -> MAPK9/MAPK10/MAPK8; EXOC2; PLD1/PLD2; RALBP1
  EXOC2 -> TBK1
  TBK1 -> REL
  RALBP1 -> CDC42; RAC1/RAC2/RAC3
  CDC42 -> MAPK9/MAPK10/MAPK8
  RGL2 -> RALA/RALB
  RGL1 -> RALA/RALB
  RALGDS -> RALA/RALB
  RAF1 -> MAP2K1/MAP2K2/141522752 [MAP2K1] (phosphorylation)
  MAP2K1/MAP2K2/141522752 [MAP2K1] -> MAPK3/MAPK1 (phosphorylation)
  MAPK3/MAPK1 -> PLA1A group (PLA1A, PLA2G2E, PLA2G2F, PLA2G12B, PLA2G4A, PLA2G4D, PLA2G6, 141491181 [PLA2G], 141495270 [PLA2G], 141508511 [PLA2G], 141522071 [PLA2G4], 141522077 [PLA2G4], 141518860 [PLA2G16]); ELK1; ETS1/ETS2
  BRAP -| KSR1
  PLCE1 -> Diacylglycerol; D-myo-Inositol 1,4,5-trisphosphate
  Diacylglycerol -> PRKCA/PRKCB/PRKCG
  RALBP1 -> ARF6
  ARF6 -> RAC1
  RIN1 -> ABL1/ABL2; RAB5B/RAB5C/141517626 [RAB5A]
  RASA1 group (RASA1, RASA2, RASA3, SYNGAP1, RASAL1, RASAL3, 141488959 [RASA4]) -> HRAS group
  EGF group (EGF, TGFA, FGF1, FGF2, FGF6, FGF16, FGF22, FGF10, FGF18, FGF9, FGF17, FGF20, FGF5, FGF4, FGF3, FGF8, FGF7, FGF19, FGF21, FGF23, NGF, BDNF, NTF3, INS, IGF1, IGF2, PDGFA, PDGFB, PDGFD, PDGFC, CSF1, KITLG, PGF, VEGFD, VEGFC, HGF, ANGPT1, ANGPT2, ANGPT4, EFNA2, EFNA5, EFNA1, EFNA3, EFNA4) -> EGFR group (EGFR, FGFR1, FGFR2, FGFR3, FGFR4, NGFR, NTRK1, NTRK2, INSR, IGF1R, PDGFRA, PDGFRB, CSF1R, KIT, FLT3, FLT1, FLT4, KDR, MET, TEK, EPHA2, 141502480 [FLT1])
  EGFR group -> SHC1/SHC2/SHC4
  SHC1/SHC2/SHC4 --- GRB2
  GRB2 --- GAB1/GAB2; PTPN11/141515978 [PTPN11]
  GRB2 -> SOS1/SOS2
  SOS1/SOS2 -> HRAS group
  HTR7 -> GNB1 group (GNB1, GNB2, GNB5, GNG3, GNG4, GNG5, GNG7, GNG8, GNG10, GNG12, GNG13, GNGT1, GNGT2, 141495117 [GNG11])
  HTR7 -> 3',5'-Cyclic AMP; Calcium cation (indirect effect)
  3',5'-Cyclic AMP -> PRKACA/PRKACB/141500013 [PKA]
  PRKACA/PRKACB/141500013 [PKA] -> RASGRF1/RASGRF2 (phosphorylation)
  RASGRF1/RASGRF2 -> HRAS group
  GNB1 group -> RASGRF1/RASGRF2
  Calcium cation -> CALM1/141494992 [CALM]
  CALM1/141494992 [CALM] -> RASGRF1/RASGRF2
  PLCG1/PLCG2 -> Diacylglycerol
  Diacylglycerol -> RASGRP1 group (RASGRP1, RASGRP2, RASGRP3, RASGRP4) (indirect effect)
  RASGRP1 group -> HRAS group
  GTP --- HRAS group
  SHOC2 --- HRAS group; RAF1
  SOS1/SOS2 -> HRAS/KRAS/NRAS; MRAS
  MRAS -> RASSF5; PIK3CA group; AFDN
  HRAS/KRAS/NRAS -> RASSF5; TIAM1; PIK3CA group; AFDN; RAF1; BRAP; RALGDS; PLCE1; RIN1
  RASGRP1 group -> HRAS/KRAS/NRAS
  RASGRF1 -> HRAS/KRAS/NRAS; MRAS; RRAS
  RRAS -> RASSF5; PIK3CA group; RAF1; RALGDS; PLCE1; RALBP1

Genes:
  PIK3CA (141490744): phosphatidylinositol-4,5-bisphosphate 3-kinase catalytic subunit alpha/beta/delta [K00922; EC 2.7.1.153]
  PIK3CB (141507321): phosphatidylinositol-4,5-bisphosphate 3-kinase catalytic subunit alpha/beta/delta [K00922; EC 2.7.1.153]
  PIK3CD (141509177): phosphatidylinositol-4,5-bisphosphate 3-kinase catalytic subunit alpha/beta/delta [K00922; EC 2.7.1.153]
  141491181: secretory phospholipase A2 [K01047; EC 3.1.1.4]
  PLA2G2E (141491194): secretory phospholipase A2 [K01047; EC 3.1.1.4]
  141495270: secretory phospholipase A2 [K01047; EC 3.1.1.4]
  141508511: secretory phospholipase A2 [K01047; EC 3.1.1.4]
  PLA2G2F (141509046): secretory phospholipase A2 [K01047; EC 3.1.1.4]
  PLA2G12B (141520892): secretory phospholipase A2 [K01047; EC 3.1.1.4]
  PLD1 (141490723): phospholipase D1/2 [K01115; EC 3.1.4.4]
  PLD2 (141514517): phospholipase D1/2 [K01115; EC 3.1.4.4]
  PLCG1 (141505798): phosphatidylinositol phospholipase C, gamma-1 [K01116; EC 3.1.4.11]
  BAD (141518845): Bcl-2-antagonist of cell death [K02158]
  141494992: calmodulin-alpha-like [K02183]
  CALM1 (141522247): calmodulin-1 [K02183]
  NFKB1 (141517302): nuclear factor NF-kappa-B p105 subunit [K02580]
  NGF (141488441): nerve growth factor, beta [K02582]
  NGFR (141513918): tumor necrosis factor receptor superfamily member 16 [K02583]
  PIK3R1 (141498262): phosphoinositide-3-kinase regulatory subunit alpha/beta/delta [K02649]
  PIK3R2 (141501125): phosphoinositide-3-kinase regulatory subunit alpha/beta/delta [K02649]
  PIK3R3 (141512534): phosphoinositide-3-kinase regulatory subunit alpha/beta/delta [K02649]
  PRKCA (141514180): classical protein kinase C alpha type [K02677; EC 2.7.11.13]
  ETS1 (141508067): C-ets-1 [K02678]
  HRAS (141518566): GTPase HRas [K02833]
  SOS1 (141500800): son of sevenless [K03099]
  SOS2 (141506565): son of sevenless [K03099]
  NTRK1 (141513412): neurotrophic tyrosine kinase receptor type 1 [K03176; EC 2.7.10.1]
  HTR7 (141521159): 5-hydroxytryptamine receptor 7 [K04163]
  141500013: protein kinase A [K04345; EC 2.7.11.11]
  PRKACA (141500440): protein kinase A [K04345; EC 2.7.11.11]
  PRKACB (141512685): protein kinase A [K04345; EC 2.7.11.11]
  GNG12 (141512350): guanine nucleotide-binding protein G(I)/G(S)/G(O) subunit gamma-12 [K04347]
  RASGRF1 (141520015): Ras-specific guanine nucleotide-releasing factor 1 [K04349]
  RASGRP1 (141522014): RAS guanyl-releasing protein 1 [K04350]
  RASA1 (141503271): Ras GTPase-activating protein 1 [K04352]
  RAP1A (141488399): Ras-related protein Rap-1A [K04353]
  BDNF (141516521): brain-derived neurotrophic factor [K04355]
  NTF3 (141493283): neurotrophin 3 [K04356]
  EGF (141517562): epidermal growth factor [K04357]
  FGF6 (141493975): fibroblast growth factor [K04358]
  FGF16 (141497975): fibroblast growth factor [K04358]
  FGF22 (141501190): fibroblast growth factor [K04358]
  FGF10 (141503005): fibroblast growth factor [K04358]
  FGF18 (141506028): fibroblast growth factor [K04358]
  FGF9 (141507988): fibroblast growth factor [K04358]
  FGF17 (141514446): fibroblast growth factor [K04358]
  FGF20 (141515992): fibroblast growth factor [K04358]
  FGF5 (141516062): fibroblast growth factor [K04358]
  FGF4 (141516598): fibroblast growth factor [K04358]
  FGF3 (141519391): fibroblast growth factor [K04358]
  FGF8 (141519999): fibroblast growth factor [K04358]
  FGF7 (141521802): fibroblast growth factor [K04358]
  PDGFA (141502628): platelet-derived growth factor subunit A [K04359]
  NTRK2 (141495383): neurotrophic tyrosine kinase receptor type 2 [K04360; EC 2.7.10.1]
  EGFR (141496130): epidermal growth factor receptor [K04361; EC 2.7.10.1]
  FGFR1 (141503825): fibroblast growth factor receptor 1 [K04362; EC 2.7.10.1]
  PDGFRA (141517927): platelet-derived growth factor receptor alpha [K04363; EC 2.7.10.1]
  GRB2 (141514095): growth factor receptor-bound protein 2 [K04364]
  RAF1 (141496234): RAF proto-oncogene serine/threonine-protein kinase [K04366; EC 2.7.11.1]
  MAP2K1 (141521659): mitogen-activated protein kinase kinase 1 [K04368; EC 2.7.12.2]
  141522752: mitogen-activated protein kinase kinase 1 [K04368; EC 2.7.12.2]
  MAP2K2 (141500645): mitogen-activated protein kinase kinase 2 [K04369; EC 2.7.12.2]
  MAPK3 (141495705): mitogen-activated protein kinase 1/3 [K04371; EC 2.7.11.24]
  MAPK1 (141502056): mitogen-activated protein kinase 1/3 [K04371; EC 2.7.11.24]
  ELK1 (141497840): ETS domain-containing protein Elk-1 [K04375]
  RAC1 (141498518): Ras-related C3 botulinum toxin substrate 1 [K04392]
  CDC42 (141509018): cell division control protein 42 [K04393]
  PAK1 (141508382): p21-activated kinase 1 [K04409; EC 2.7.11.1]
  PAK2 (141507274): p21-activated kinase 2 [K04410; EC 2.7.11.1]
  STK4 (141504810): serine/threonine kinase 4 [K04411]
  MAPK9 (141505911): mitogen-activated protein kinase 8/9/10 (c-Jun N-terminal kinase) [K04440; EC 2.7.11.24]
  MAPK10 (141517534): mitogen-activated protein kinase 8/9/10 (c-Jun N-terminal kinase) [K04440; EC 2.7.11.24]
  MAPK8 (141521017): mitogen-activated protein kinase 8/9/10 (c-Jun N-terminal kinase) [K04440; EC 2.7.11.24]
  AKT1 (141506437): RAC serine/threonine-protein kinase [K04456; EC 2.7.11.1]
  AKT2 (141509479): RAC serine/threonine-protein kinase [K04456; EC 2.7.11.1]
  AKT3 (141513246): RAC serine/threonine-protein kinase [K04456; EC 2.7.11.1]
  CHUK (141520783): inhibitor of nuclear factor kappa-B kinase subunit alpha [K04467; EC 2.7.11.10]
  RHOA (141495984): Ras homolog gene family, member A [K04513]
  INS (141516584): insulin [K04526]
  INSR (141501283): insulin receptor [K04527; EC 2.7.10.1]
  GNB1 (141509290): guanine nucleotide-binding protein G(I)/G(S)/G(T) subunit beta-1 [K04536]
  GNB2 (141514483): guanine nucleotide-binding protein G(I)/G(S)/G(T) subunit beta-2 [K04537]
  GNB5 (141521774): guanine nucleotide-binding protein subunit beta-5 [K04539]
  GNG3 (141518894): guanine nucleotide-binding protein G(I)/G(S)/G(O) subunit gamma-3 [K04540]
  GNG4 (141511204): guanine nucleotide-binding protein G(I)/G(S)/G(O) subunit gamma-4 [K04541]
  GNG5 (141512681): guanine nucleotide-binding protein G(I)/G(S)/G(O) subunit gamma-5 [K04542]
  GNG7 (141500981): guanine nucleotide-binding protein G(I)/G(S)/G(O) subunit gamma-7 [K04543]
  GNG8 (141491908): guanine nucleotide-binding protein G(I)/G(S)/G(O) subunit gamma-8 [K04544]
  GNG10 (141501789): guanine nucleotide-binding protein G(I)/G(S)/G(O) subunit gamma-10 [K04545]
  141495117: guanine nucleotide-binding protein G(I)/G(S)/G(O) subunit gamma-11 [K04546]
  GNG13 (141495595): guanine nucleotide-binding protein G(I)/G(S)/G(O) subunit gamma-13 [K04547]
  GNGT1 (141495116): guanine nucleotide-binding protein G(T) subunit gamma-T1 [K04548]
  GNGT2 (141513912): guanine nucleotide-binding protein G(I)/G(S)/G(O) subunit gamma-T2 [K04549]
  141498448: Bcl-2-like 1 (apoptosis regulator Bcl-X) [K04570]
  BCL2L1 (141505734): Bcl-2-like 1 (apoptosis regulator Bcl-X) [K04570]
  RELA (141518767): transcription factor p65 [K04735]
  IGF1R (141521535): insulin-like growth factor 1 receptor [K05087; EC 2.7.10.1]
  PDGFRB (141506145): platelet-derived growth factor receptor beta [K05089; EC 2.7.10.1]
  CSF1R (141506148): macrophage colony-stimulating factor 1 receptor [K05090; EC 2.7.10.1]
  KIT (141519243): proto-oncogene tyrosine-protein kinase Kit [K05091; EC 2.7.10.1]
  FLT3 (141507951): fms-related tyrosine kinase 3 [K05092; EC 2.7.10.1]
  FGFR2 (141521202): fibroblast growth factor receptor 2 [K05093; EC 2.7.10.1]
  FGFR3 (141518174): fibroblast growth factor receptor 3 [K05094; EC 2.7.10.1]
  FGFR4 (141505957): fibroblast growth factor receptor 4 [K05095; EC 2.7.10.1]
  141502480: FMS-like tyrosine kinase 1 [K05096; EC 2.7.10.1]
  FLT1 (141507946): FMS-like tyrosine kinase 1 [K05096; EC 2.7.10.1]
  FLT4 (141505908): FMS-like tyrosine kinase 4 [K05097; EC 2.7.10.1]
  KDR (141517926): kinase insert domain protein receptor [K05098; EC 2.7.10.1]
  MET (141493028): proto-oncogene tyrosine-protein kinase Met [K05099; EC 2.7.10.1]
  EPHA2 (141509093): Eph receptor A2 [K05103; EC 2.7.10.1]
  TEK (141501824): endothelial-specific receptor tyrosine kinase [K05121; EC 2.7.10.1]
  GRIN1 (141505066): glutamate receptor ionotropic, NMDA 1 [K05208]
  GRIN2A (141495248): glutamate receptor ionotropic, NMDA 2A [K05209]
  GRIN2B (141493340): glutamate receptor ionotropic, NMDA 2B [K05210]
  TBK1 (141515001): TANK-binding kinase 1 [K05410; EC 2.7.11.10]
  VEGFD (141491447): vascular endothelial growth factor C/D [K05449]
  VEGFC (141517662): vascular endothelial growth factor C/D [K05449]
  PDGFD (141508188): platelet derived growth factor C/D [K05450]
  PDGFC (141517750): platelet derived growth factor C/D [K05450]
  CSF1 (141488360): macrophage colony-stimulating factor 1 [K05453]
  IGF1 (141515280): insulin-like growth factor 1 [K05459]
  HGF (141493126): hepatocyte growth factor [K05460]
  KITLG (141515180): KIT ligand [K05461]
  EFNA2 (141500954): ephrin-A [K05462]
  EFNA5 (141501339): ephrin-A [K05462]
  EFNA1 (141513482): ephrin-A [K05462]
  EFNA3 (141513485): ephrin-A [K05462]
  EFNA4 (141513486): ephrin-A [K05462]
  ANGPT1 (141498119): angiopoietin 1 [K05465]
  ANGPT2 (141504489): angiopoietin 2 [K05466]
  ANGPT4 (141505714): angiopoietin 4 [K05467]
  AFDN (141488191): afadin [K05702]
  TIAM1 (141506867): T-lymphoma invasion and metastasis-inducing protein 1 [K05731]
  PAK3 (141498027): p21-activated kinase 3 [K05733; EC 2.7.11.1]
  PAK6 (141522027): p21-activated kinase 6 [K05735; EC 2.7.11.1]
  PLCG2 (141504622): phosphatidylinositol phospholipase C, gamma-2 [K05859; EC 3.1.4.11]
  PLCE1 (141521125): phosphatidylinositol phospholipase C, epsilon [K05860; EC 3.1.4.11]
  SHC1 (141513493): SHC-transforming protein 1 [K06279]
  ABL1 (141505244): abelson tyrosine-protein kinase 1 [K06619; EC 2.7.10.2]
  IKBKB (141504197): inhibitor of nuclear factor kappa-B kinase subunit beta [K07209; EC 2.7.11.10]
  IKBKG (141500687): inhibitor of nuclear factor kappa-B kinase subunit gamma [K07210]
  PTPN11 (141501625): tyrosine-protein phosphatase non-receptor type 11 isoform X1 [K07293; EC 3.1.3.48]
  141515978: LOW QUALITY PROTEIN: tyrosine-protein phosphatase non-receptor type 11-like [K07293; EC 3.1.3.48]
  ZAP70 (141501247): tyrosine-protein kinase ZAP-70 [K07360; EC 2.7.10.2]
  KRAS (141493218): GTPase KRas [K07827]
  NRAS (141488434): GTPase NRas [K07828]
  RRAS (141509875): Ras-related protein R-Ras [K07829]
  RRAS2 (141518316): Ras-related protein R-Ras2 [K07830]
  MRAS (141507315): Ras-related protein M-Ras [K07831]
  RALA (141496645): Ras-related protein Ral-A [K07834]
  RALB (141507384): Ras-related protein Ral-B [K07835]
  141499243: Ras-related protein Rap-1B [K07836]
  RAP1B (141514920): Ras-related protein Rap-1B [K07836]
  RAC2 (141515365): Ras-related C3 botulinum toxin substrate 2 [K07860]
  RAC3 (141514228): Ras-related C3 botulinum toxin substrate 3 [K07861]
  141517626: Ras-related protein Rab-5A [K07887]
  RAB5B (141515117): Ras-related protein Rab-5B [K07888]
  RAB5C (141513748): Ras-related protein Rab-5C [K07889]
  ARF6 (141506563): ADP-ribosylation factor 6 [K07941]
  RASSF5 (141513058): Ras association domain-containing protein 5 [K08015]
  NF1 (141488704): neurofibromin 1 [K08052]
  RASA2 (141490848): Ras GTPase-activating protein 2 [K08053]
  GAB2 (141508400): GRB2-associated-binding protein 2 [K08091]
  RALGDS (141505206): ral guanine nucleotide dissociation stimulator [K08732]
  RALBP1 (141503514): RalA-binding protein 1 [K08773]
  TGFA (141503061): transforming growth factor, alpha [K08774]
  ABL2 (141512837): abelson tyrosine-protein kinase 2 [K08887; EC 2.7.10.2]
  REL (141502144): c-Rel proto-oncogene protein [K09254]
  GAB1 (141517832): GRB2-associated-binding protein 1 [K09593]
  RASSF1 (141496020): Ras association domain-containing protein 1 [K09850]
  BRAP (141501605): BRCA1-associated protein [K10632; EC 2.3.2.27]
  RASGRF2 (141499946): Ras-specific guanine nucleotide-releasing factor 2 [K12326]
  FOXO4 (141497786): forkhead box protein O4 [K12358]
  RASGRP2 (141518818): RAS guanyl-releasing protein 2 [K12361]
  RASGRP3 (141504590): RAS guanyl-releasing protein 3 [K12362]
  RASGRP4 (141509456): RAS guanyl-releasing protein 4 [K12363]
  RASA3 (141491308): Ras GTPase-activating protein 3 [K12380]
  PLA1A (141507165): phosphatidylserine sn-1 acylhydrolase [K13618; EC 3.1.1.111]
  IGF2 (141518618): insulin-like growth factor 2 [K13769]
  KSR1 (141488713): kinase suppressor of Ras 1 [K14958]
  PLA2G4A (141512903): cytosolic phospholipase A2 [K16342; EC 3.1.1.4]
  PLA2G4D (141520278): cytosolic phospholipase A2 [K16342; EC 3.1.1.4]
  141522071: cytosolic phospholipase A2 [K16342; EC 3.1.1.4]
  141522077: cytosolic phospholipase A2 [K16342; EC 3.1.1.4]
  PLA2G6 (141515396): calcium-independent phospholipase A2 [K16343; EC 3.1.1.4]
  141518860: HRAS-like suppressor 3 [K16817; EC 3.1.1.32, 3.1.1.4]
  PGF (141522343): placenta growth factor [K16859]
  PDGFB (141515418): platelet-derived growth factor subunit B [K17386]
  SHC2 (141497632): SHC-transforming protein 2 [K17447]
  SHC4 (141521806): SHC-transforming protein 4 [K17449]
  141488959: Ras GTPase-activating protein 4 [K17630]
  SYNGAP1 (141523393): Ras/Rap GTPase-activating protein SynGAP [K17631]
  RASAL1 (141501635): RAS protein activator-like 1 [K17632]
  RASAL3 (141500822): RAS protein activator-like 3 [K17634]
  RGL1 (141512883): ral guanine nucleotide dissociation stimulator-like 1 [K17635]
  RGL2 (141523403): ral guanine nucleotide dissociation stimulator-like 2 [K17636]
  EXOC2 (141496851): exocyst complex component 2 [K17637]
  RIN1 (141518728): Ras and Rab interactor 1 [K17638]
  FGF1 (141506185): fibroblast growth factor 1 [K18496]
  FGF2 (141517393): fibroblast growth factor 2 [K18497]
  SHOC2 (141521287): leucine-rich repeat protein SHOC2 [K19613]
  PRKCB (141495469): classical protein kinase C beta type [K19662; EC 2.7.11.13]
  PRKCG (141509944): classical protein kinase C gamma type [K19663; EC 2.7.11.13]
  ETS2 (141506862): C-ets-2 [K21932]
  FGF23 (141493374): fibroblast growth factor 23 [K22428]
  FGF21 (141509916): fibroblast growth factor 21 [K22429]
  FGF19 (141516600): fibroblast growth factor 19 [K22603]
  RALGAPA2 (141504388): Ral GTPase-activating protein subunit alpha [K25768]
  RALGAPA1 (141506538): Ral GTPase-activating protein subunit alpha [K25768]
  RALGAPB (141505783): Ral GTPase-activating protein subunit beta [K25769]
